A KEGG organism pathway
Organism: Isorropodon fossajaponicum endosymbiont (Prokaryotes > Bacteria > other Gammaproteobacteria > unclassified Gammaproteobacteria)
Projected from a reference pathway through KEGG orthologs, so not all of it need apply to this organism.

[Reactions]
L-Tyrosine <=> 3-(4-Hydroxyphenyl)pyruvate. L-Tyrosine + 2-Oxoglutarate <=> 3-(4-Hydroxyphenyl)pyruvate + L-Glutamate (R00734, EC 2.6.1.1, 2.6.1.9). Catalysed by aspartate aminotransferase: aspB (CVFO_0926); histidinol-phosphate aminotransferase: CVFO_0334, CVFO_0547.
Prephenate => 3-(4-Hydroxyphenyl)pyruvate. Prephenate + NAD+ <=> 3-(4-Hydroxyphenyl)pyruvate + CO2 + NADH + H+ (R01728, EC 1.3.1.12). Catalysed by prephenate dehydrogenase: CVFO_0548.

The pathway described above: Novobiocin biosynthesis - Isorropodon fossajaponicum endosymbiont
KEGG pathway ifo00401
Class: Metabolism > Biosynthesis of other secondary metabolites
